Chorismate biosynthesis in Priestia aryabhattai

Class: Metabolic intermediate biosynthesis. Proteins placed by automatic annotation (unreviewed entries).

Sub-pathway: chorismate from D-erythrose 4-phosphate and phosphoenolpyruvate
Step 2 of 7: 3-dehydroquinate synthase (EC 4.2.3.4). Genes: aroB (HNP21_003696, A0A7W3NCS7)
  7-phospho-2-dehydro-3-deoxy-D-arabino-heptonate = 3-dehydroquinate + phosphate [RHEA:21968]
Step 3 of 7: 3-dehydroquinate dehydratase (EC 4.2.1.10). Genes: aroQ (HNP21_003545, A0A2C5GWY6), aroD (HNP21_002317, A0A7W3NA38)
  3-dehydroquinate = 3-dehydroshikimate + H2O [RHEA:21096]
Step 4 of 7: shikimate dehydrogenase (NADP(+)) (EC 1.1.1.25). Genes: aroE (HNP21_003439, A0A7W3NC95)
  shikimate + NADP(+) = 3-dehydroshikimate + NADPH + H(+) [RHEA:17737]
Step 4 of 7: shikimate dehydrogenase (NADP(+)) (EC 1.1.1.25); quinate/shikimate dehydrogenase [NAD(P)(+)] (EC 1.1.1.282); quinate/shikimate dehydrogenase (NAD(+)) (EC 1.1.1.24). Genes: aroE (HNP21_002334, A0A7W3REV9)
  shikimate + NADP(+) = 3-dehydroshikimate + NADPH + H(+) [RHEA:17737]
  L-quinate + NAD(+) = 3-dehydroquinate + NADH + H(+) [RHEA:22364]
  shikimate + NAD(+) = 3-dehydroshikimate + NADH + H(+) [RHEA:17741]
Step 5 of 7: shikimate kinase (EC 2.7.1.71). Genes: aroK (HNP21_002314, A0A7W3NA40)
  shikimate + ATP = 3-phosphoshikimate + ADP + H(+) [RHEA:13121]
Step 6 of 7: 3-phosphoshikimate 1-carboxyvinyltransferase (EC 2.5.1.19). Genes: aroA (HNP21_000734, A0A7W3N797), aroA (HNP21_003705, A0A7W3RFY0)
  3-phosphoshikimate + phosphoenolpyruvate = 5-O-(1-carboxyvinyl)-3-phosphoshikimate + phosphate [RHEA:21256]
Step 7 of 7: chorismate synthase (EC 4.2.3.5). Genes: aroC (HNP21_000732, A0A7W3N751), aroC (HNP21_003695, A0A7W3NCS2)
  5-O-(1-carboxyvinyl)-3-phosphoshikimate = chorismate + phosphate [RHEA:21020]
